Purine nucleoside salvage in Onychostoma macrolepis

Class: Purine metabolism. Proteins placed by automatic annotation (unreviewed entries).

Member: purine-nucleoside phosphorylase (EC 2.4.2.1). Genes: G5714_011870 (A0A7J6CK34)
  guanosine + phosphate = alpha-D-ribose 1-phosphate + guanine [RHEA:13233]
  inosine + phosphate = alpha-D-ribose 1-phosphate + hypoxanthine [RHEA:27646]
  2'-deoxyguanosine + phosphate = 2-deoxy-alpha-D-ribose 1-phosphate + guanine [RHEA:27738]
  2'-deoxyinosine + phosphate = 2-deoxy-alpha-D-ribose 1-phosphate + hypoxanthine [RHEA:27750]
Member: purine-nucleoside phosphorylase (EC 2.4.2.1). Genes: G5714_017819 (A0A7J6C293), G5714_015847 (A0A7J6C7E5)
  inosine + phosphate = alpha-D-ribose 1-phosphate + hypoxanthine [RHEA:27646]
  guanosine + phosphate = alpha-D-ribose 1-phosphate + guanine [RHEA:13233]
  2'-deoxyguanosine + phosphate = 2-deoxy-alpha-D-ribose 1-phosphate + guanine [RHEA:27738]
  2'-deoxyinosine + phosphate = 2-deoxy-alpha-D-ribose 1-phosphate + hypoxanthine [RHEA:27750]
Member: purine-nucleoside phosphorylase (EC 2.4.2.1). Genes: G5714_008634 (A0A7J6CY73), G5714_002470 (A0A7J6DF71)
  inosine + phosphate = alpha-D-ribose 1-phosphate + hypoxanthine [RHEA:27646]
  guanosine + phosphate = alpha-D-ribose 1-phosphate + guanine [RHEA:13233]
  2'-deoxyinosine + phosphate = 2-deoxy-alpha-D-ribose 1-phosphate + hypoxanthine [RHEA:27750]
  2'-deoxyguanosine + phosphate = 2-deoxy-alpha-D-ribose 1-phosphate + guanine [RHEA:27738]
